5730409E04Rik
Organism: Mus musculus (translated from human by orthology)
Identifier: Q8BP99
Protein name: UPF0500 protein C1orf216 homolog

Regulation collected from pathway and interaction resources:
Binding partners, no direction known: Cdr2 [HuRI, IntAct; PMID 25416956, 32296183]; Krt15 [HPRD, IntAct; PMID 16189514, 25416956]; Krt31 [HuRI, IntAct; PMID 25416956, 32296183]; Krt33a [HuRI, IntAct; PMID 25416956, 32296183]; Krt33b [HuRI, IntAct; PMID 25416956, 32296183]; Krt34 [HuRI, IntAct; PMID 25416956, 32296183]; Mtus2 [HPRD, HuRI, IntAct; PMID 16189514, 25416956]; Myrip [HuRI, IntAct; PMID 25416956, 32296183]; Nup62 [HuRI, IntAct; PMID 25416956, 32296183]; Odad1 [HuRI, IntAct; PMID 25416956, 32296183]; Psmc6 [HPRD, HuRI, IntAct; PMID 16189514, 32296183]; Ralbp1 [HuRI, IntAct; PMID 25416956, 32296183]; Tpm3 [HuRI, IntAct; PMID 21516116, 32296183]; Traf1 [HuRI, IntAct; PMID 25416956, 32296183]; Ushbp1 [HPRD, HuRI, IntAct; PMID 16189514, 25416956, 32296183]